Organism: Digitaria exilis
Source: MapMan bin assignment (PLAZA 5.0)

Genes assigned to this bin (2):
- Dexi7B01G0007380
- Dexi7A01G0006460

MapMan bin: Protein homeostasis > ubiquitin-proteasome system > ubiquitin-fold protein deconjugation > ubiquitin deconjugation > UBP deubiquitinase activities > deubiquitinase (UBP27)
Identifier: 19.2.3.1.1.12
Parent bin: Protein homeostasis > ubiquitin-proteasome system > ubiquitin-fold protein deconjugation > ubiquitin deconjugation > UBP deubiquitinase activities
